Tetrahydrofolate biosynthesis in Aequorivita viscosa

Class: Cofactor biosynthesis. Proteins placed by automatic annotation (unreviewed entries).

Sub-pathway: 2-amino-4-hydroxy-6-hydroxymethyl-7,8-dihydropteridine diphosphate from 7,8-dihydroneopterin triphosphate
Step 3 of 4: dihydroneopterin aldolase (EC 4.1.2.25). Genes: SAMN04487908_10352 (A0A1M6BTV4)
  7,8-dihydroneopterin = 6-hydroxymethyl-7,8-dihydropterin + glycolaldehyde [RHEA:10540]

Sub-pathway: 7,8-dihydrofolate from 2-amino-4-hydroxy-6-hydroxymethyl-7,8-dihydropteridine diphosphate and 4-aminobenzoate
Step 1 of 2: dihydropteroate synthase (EC 2.5.1.15). Genes: SAMN04487908_12054 (A0A1M6KJH8)
  (7,8-dihydropterin-6-yl)methyl diphosphate + 4-aminobenzoate = 7,8-dihydropteroate + diphosphate [RHEA:19949]

Sub-pathway: 5,6,7,8-tetrahydrofolate from 7,8-dihydrofolate
Step 1 of 1: dihydrofolate reductase (EC 1.5.1.3). Genes: SAMN04487908_10123 (A0A1M6A1B8)
  (6S)-5,6,7,8-tetrahydrofolate + NADP(+) = 7,8-dihydrofolate + NADPH + H(+) [RHEA:15009]

Not placed at a step:
Other members. Genes: SAMN04487908_10198 (A0A1M6A766)
